# Riboflavin metabolism - Nitrospira sp. KM1
KEGG pathway nif00740
Organism: Nitrospira sp. KM1 (Prokaryotes > Bacteria > Nitrospirota > Nitrospira)
The steps and any description are KEGG's general ones. This genome's genes are matched to them by orthology.
Only part of this genome's gene assignments is listed here.
Class: Metabolism > Metabolism of cofactors and vitamins

## Riboflavin biosynthesis, plants and bacteria, GTP => riboflavin/FMN/FAD (module M00125, partly present)
Step 1: GTP => 2,5-Diamino-6-(5-phospho-D-ribosylamino)pyrimidin-4(3H)-one. GTP + 4 H2O <=> Formate + 2,5-Diamino-6-(5-phospho-D-ribosylamino)pyrimidin-4(3H)-one + 2 Orthophosphate (R00425, EC 3.5.4.25). Catalysed by 3,4-dihydroxy 2-butanone 4-phosphate synthase / GTP cyclohydrolase II: ribBA (W02_39630).
Step 2: 2,5-Diamino-6-(5-phospho-D-ribosylamino)pyrimidin-4(3H)-one => 5-Amino-6-(5'-phosphoribosylamino)uracil. 2,5-Diamino-6-(5-phospho-D-ribosylamino)pyrimidin-4(3H)-one + H2O <=> 5-Amino-6-(5'-phosphoribosylamino)uracil + Ammonia (R03459, EC 3.5.4.26). Catalysed by diaminohydroxyphosphoribosylaminopyrimidine deaminase / 5-amino-6-(5-phosphoribosylamino)uracil reductase: ribD (W02_11330).
Step 3: 5-Amino-6-(5'-phosphoribosylamino)uracil => 5-Amino-6-(5'-phospho-D-ribitylamino)uracil. 5-Amino-6-(5'-phospho-D-ribitylamino)uracil + NADP+ <=> 5-Amino-6-(5'-phosphoribosylamino)uracil + NADPH + H+ (R03458, EC 1.1.1.193). Catalysed by diaminohydroxyphosphoribosylaminopyrimidine deaminase / 5-amino-6-(5-phosphoribosylamino)uracil reductase: ribD.
Step 4: 5-Amino-6-(5'-phospho-D-ribitylamino)uracil => 5-Amino-6-(1-D-ribitylamino)uracil. Reaction R07280.
Step 5: New starting compound: D-Ribulose 5-phosphate => L-3,4-Dihydroxybutan-2-one 4-phosphate. D-Ribulose 5-phosphate <=> L-3,4-Dihydroxybutan-2-one 4-phosphate + Formate (R07281, EC 4.1.99.12). Catalysed by 3,4-dihydroxy 2-butanone 4-phosphate synthase / GTP cyclohydrolase II: ribBA.
Step 6: 5-Amino-6-(1-D-ribitylamino)uracil + L-3,4-Dihydroxybutan-2-one 4-phosphate => 6,7-Dimethyl-8-(D-ribityl)lumazine. 5-Amino-6-(1-D-ribitylamino)uracil + L-3,4-Dihydroxybutan-2-one 4-phosphate <=> 6,7-Dimethyl-8-(D-ribityl)lumazine + 2 H2O + Orthophosphate (R04457, EC 2.5.1.78). Catalysed by 6,7-dimethyl-8-ribityllumazine synthase: ribE (W02_39640).
Step 7: 6,7-Dimethyl-8-(D-ribityl)lumazine => Riboflavin. 2 6,7-Dimethyl-8-(D-ribityl)lumazine <=> Riboflavin + 5-Amino-6-(1-D-ribitylamino)uracil (R00066, EC 2.5.1.9). Catalysed by riboflavin synthase: ribE (W02_11290).
Step 8: Riboflavin => FMN. ATP + Riboflavin <=> ADP + FMN (R00549, EC 2.7.1.26). Catalysed by riboflavin kinase / FMN adenylyltransferase: ribF (W02_08100).
Step 9: FMN => FAD. ATP + FMN <=> Diphosphate + FAD (R00161, EC 2.7.7.2). Catalysed by riboflavin kinase / FMN adenylyltransferase: ribF.

## Further reactions
* Dimethylallyl diphosphate => Dimethylallyl phosphate. Dimethylallyl diphosphate + H2O <=> Dimethylallyl phosphate + Orthophosphate (R12896, EC 3.6.1.-). Catalysed by ADP-ribose diphosphatase: nudF (W02_25840).
